DTTP biosynthesis in Lophiotrema nucula

Class: Pyrimidine metabolism. Proteins placed by automatic annotation (unreviewed entries).

Member: thymidylate synthase (EC 2.1.1.45). Genes: BDV96DRAFT_591886 (A0A6A5YI34)
  dUMP + (6R)-5,10-methylene-5,6,7,8-tetrahydrofolate = 7,8-dihydrofolate + dTMP [RHEA:12104]
